A KEGG organism pathway
Organism: Francisella opportunistica (Prokaryotes > Bacteria > other Gammaproteobacteria > Francisella)
Derived from the reference map by orthology, which does not show that the pathway is active here.

Reaction sequence 1
1) L-Aspartate => Iminoaspartate. L-Aspartate + Oxygen <=> Iminoaspartate + Hydrogen peroxide (R00481, EC 1.4.3.16). Catalysed by L-aspartate oxidase: nadB (CGC45_04760).
2) Iminoaspartate => Quinolinate. Quinolinate + 2 H2O + Orthophosphate <=> Iminoaspartate + Glycerone phosphate (R04292, EC 2.5.1.72). Catalysed by quinolinate synthase: CGC45_04770.
3) Quinolinate => Nicotinate D-ribonucleotide. Nicotinate D-ribonucleotide + Diphosphate + CO2 <=> Quinolinate + 5-Phospho-alpha-D-ribose 1-diphosphate (R03348, EC 2.4.2.19). Catalysed by nicotinate-nucleotide pyrophosphorylase (carboxylating): nadC (CGC45_04765).
4) Nicotinate D-ribonucleotide <=> Deamino-NAD+. ATP + Nicotinate D-ribonucleotide <=> Diphosphate + Deamino-NAD+ (R03005, EC 2.7.7.1). Catalysed by bifunctional NMN adenylyltransferase/nudix hydrolase: CGC45_06600.
5) Deamino-NAD+ => NAD+. ATP + Deamino-NAD+ + Ammonia <=> AMP + Diphosphate + NAD+ (R00189, EC 6.3.1.5). Catalysed by NAD+ synthase: nadE (CGC45_02740).

Further reactions
- Succinate semialdehyde => Succinate. Succinate semialdehyde + NAD+ + H2O <=> Succinate + NADH + H+ (R00713, EC 1.2.1.16). Catalysed by succinate-semialdehyde dehydrogenase / glutarate-semialdehyde dehydrogenase: gabD (CGC45_00465).
- Succinate semialdehyde => Succinate. Succinate semialdehyde + NADP+ + H2O <=> Succinate + NADPH + H+ (R00714, EC 1.2.1.16, 1.2.1.79). Catalysed by succinate-semialdehyde dehydrogenase / glutarate-semialdehyde dehydrogenase: gabD.
- Nicotinate D-ribonucleoside <=> Nicotinate. Nicotinate D-ribonucleoside + Orthophosphate <=> Nicotinate + alpha-D-Ribose 1-phosphate + H+ (R02295, EC 2.4.2.1). Catalysed by purine-nucleoside phosphorylase: deoD (CGC45_05835).
- Nicotinamide D-ribonucleotide <=> NAD+. ATP + Nicotinamide D-ribonucleotide <=> Diphosphate + NAD+ (R00137, EC 2.7.7.1). Catalysed by bifunctional NMN adenylyltransferase/nudix hydrolase: CGC45_06600.
- NAD+ => NADP+. ATP + NAD+ <=> ADP + NADP+ (R00104, EC 2.7.1.23). Catalysed by NAD+ kinase: CGC45_01985.
- NAD+ <=> NADP+. NADPH + NAD+ <=> NADP+ + NADH (R00112, EC 1.6.1.1). Catalysed by NAD(P) transhydrogenase: CGC45_05125.
- Nicotinamide D-ribonucleotide <=> Nicotinamide. Nicotinamide D-ribonucleotide + Diphosphate <=> Nicotinamide + 5-Phospho-alpha-D-ribose 1-diphosphate (R01271, EC 2.4.2.12). Catalysed by nicotinamide phosphoribosyltransferase: CGC45_01675.
- Nicotinamide-beta-riboside <=> Nicotinamide. Nicotinamide-beta-riboside + Orthophosphate <=> Nicotinamide + alpha-D-Ribose 1-phosphate (R02294, EC 2.4.2.1). Catalysed by purine-nucleoside phosphorylase: deoD.

The pathway described above: Nicotinate and nicotinamide metabolism - Francisella opportunistica
KEGG pathway foo00760
Class: Metabolism > Metabolism of cofactors and vitamins
